L-tryptophan biosynthesis in Brevundimonas alba

Class: Amino-acid biosynthesis. Proteins placed by automatic annotation (unreviewed entries).

Sub-pathway: L-tryptophan from chorismate
Step 1 of 5: anthranilate synthase (EC 4.1.3.27). Genes: trpE (GGQ87_002565, A0A7X5YLQ6)
  chorismate + L-glutamine = anthranilate + pyruvate + L-glutamate + H(+) [RHEA:21732]
Step 2 of 5: anthranilate phosphoribosyltransferase (EC 2.4.2.18). Genes: trpD (GGQ87_002562, A0A7X5YLU4)
  N-(5-phospho-beta-D-ribosyl)anthranilate + diphosphate = 5-phospho-alpha-D-ribose 1-diphosphate + anthranilate [RHEA:11768]
Step 3 of 5: phosphoribosylanthranilate isomerase (EC 5.3.1.24). Genes: trpF (GGQ87_001052, A0A7X5YLD7)
  N-(5-phospho-beta-D-ribosyl)anthranilate = 1-(2-carboxyphenylamino)-1-deoxy-D-ribulose 5-phosphate [RHEA:21540]
Step 4 of 5: indole-3-glycerol-phosphate synthase (EC 4.1.1.48). Genes: trpC (GGQ87_002561, A0A7X5YLQ2)
  1-(2-carboxyphenylamino)-1-deoxy-D-ribulose 5-phosphate + H(+) = (1S,2R)-1-C-(indol-3-yl)glycerol 3-phosphate + CO2 + H2O [RHEA:23476]
Step 5 of 5: tryptophan synthase (EC 4.2.1.20). Genes: trpA (GGQ87_001055, A0A7X5YIX3), trpB (GGQ87_001053, A0A7X5YLL3)
  (1S,2R)-1-C-(indol-3-yl)glycerol 3-phosphate + L-serine = D-glyceraldehyde 3-phosphate + L-tryptophan + H2O [RHEA:10532]
